A KEGG organism pathway
Organism: Snodgrassella communis (Prokaryotes > Bacteria > Betaproteobacteria > Snodgrassella)
Projected from a reference pathway through KEGG orthologs, so not all of it need apply to this organism.
Only part of this genome's gene assignments is listed here.

Reactions
- UDP-N-acetyl-alpha-D-glucosamine => UDP-N-acetyl-3-(1-carboxyvinyl)-D-glucosamine. Phosphoenolpyruvate + UDP-N-acetyl-alpha-D-glucosamine <=> UDP-N-acetyl-3-(1-carboxyvinyl)-D-glucosamine + Orthophosphate (R00660, EC 2.5.1.7). Catalysed by UDP-N-acetylglucosamine 1-carboxyvinyltransferase: murA (PYG29_01625).
- UDP-N-acetyl-3-(1-carboxyvinyl)-D-glucosamine => UDP-N-acetylmuramate. UDP-N-acetylmuramate + NAD+ <=> UDP-N-acetyl-3-(1-carboxyvinyl)-D-glucosamine + NADH + H+ (R03191, EC 1.3.1.98). Catalysed by UDP-N-acetylmuramate dehydrogenase: murB (PYG29_00210).
- UDP-N-acetylmuramate => UDP-N-acetylmuramoyl-L-alanine. ATP + UDP-N-acetylmuramate + L-Alanine <=> ADP + Orthophosphate + UDP-N-acetylmuramoyl-L-alanine (R03193, EC 6.3.2.8). Catalysed by UDP-N-acetylmuramate--alanine ligase: murC (PYG29_04040).
- UDP-N-acetylmuramoyl-L-alanine => UDP-N-acetylmuramoyl-L-alanyl-D-glutamate. ATP + UDP-N-acetylmuramoyl-L-alanine + D-Glutamate <=> ADP + Orthophosphate + UDP-N-acetylmuramoyl-L-alanyl-D-glutamate (R02783, EC 6.3.2.9). Catalysed by UDP-N-acetylmuramoylalanine--D-glutamate ligase: murD (PYG29_04025).
- UDP-N-acetylmuramoyl-L-alanyl-gamma-D-glutamyl-L-lysine + D-Alanyl-D-alanine => UDPMurNAc(oyl-L-Ala-D-gamma-Glu-L-Lys-D-Ala-D-Ala). ATP + UDP-N-acetylmuramoyl-L-alanyl-gamma-D-glutamyl-L-lysine + D-Alanyl-D-alanine <=> ADP + Orthophosphate + UDPMurNAc(oyl-L-Ala-D-gamma-Glu-L-Lys-D-Ala-D-Ala) (R04573, EC 6.3.2.10). Catalysed by UDP-N-acetylmuramoyl-tripeptide--D-alanyl-D-alanine ligase: murF (PYG29_04015).
- UDPMurNAc(oyl-L-Ala-D-gamma-Glu-L-Lys-D-Ala-D-Ala) + di-trans,poly-cis-Undecaprenyl phosphate => MurAc(oyl-L-Ala-D-gamma-Glu-L-Lys-D-Ala-D-Ala)-diphospho-undecaprenol. UDPMurNAc(oyl-L-Ala-D-gamma-Glu-L-Lys-D-Ala-D-Ala) + di-trans,poly-cis-Undecaprenyl phosphate <=> UMP + MurAc(oyl-L-Ala-D-gamma-Glu-L-Lys-D-Ala-D-Ala)-diphospho-undecaprenol (R05629, EC 2.7.8.13). Catalysed by phospho-N-acetylmuramoyl-pentapeptide-transferase: mraY (PYG29_04020).
- MurAc(oyl-L-Ala-D-gamma-Glu-L-Lys-D-Ala-D-Ala)-diphospho-undecaprenol => Undecaprenyl-diphospho-N-acetylmuramoyl-(N-acetylglucosamine)-L-alanyl-gamma-D-glutamyl-L-lysyl-D-alanyl-D-alanine. MurAc(oyl-L-Ala-D-gamma-Glu-L-Lys-D-Ala-D-Ala)-diphospho-undecaprenol + UDP-N-acetyl-alpha-D-glucosamine <=> Undecaprenyl-diphospho-N-acetylmuramoyl-(N-acetylglucosamine)-L-alanyl-gamma-D-glutamyl-L-lysyl-D-alanyl-D-alanine + UDP (R05662, EC 2.4.1.227). Catalysed by UDP-N-acetylglucosamine--N-acetylmuramyl-(pentapeptide) pyrophosphoryl-undecaprenol N-acetylglucosamine transferase: murG (PYG29_04035).
- UDP-N-acetylmuramoyl-L-alanyl-D-glutamate => UDP-N-acetylmuramoyl-L-alanyl-gamma-D-glutamyl-meso-2,6-diaminopimelate. ATP + UDP-N-acetylmuramoyl-L-alanyl-D-glutamate + meso-2,6-Diaminoheptanedioate <=> ADP + Orthophosphate + UDP-N-acetylmuramoyl-L-alanyl-gamma-D-glutamyl-meso-2,6-diaminopimelate (R02788, EC 6.3.2.13). Catalysed by UDP-N-acetylmuramoyl-L-alanyl-D-glutamate--2,6-diaminopimelate ligase: PYG29_04010.
- UDP-N-acetylmuramoyl-L-alanyl-gamma-D-glutamyl-meso-2,6-diaminopimelate + D-Alanyl-D-alanine => UDP-N-acetylmuramoyl-L-alanyl-D-glutamyl-6-carboxy-L-lysyl-D-alanyl-D-alanine. ATP + UDP-N-acetylmuramoyl-L-alanyl-gamma-D-glutamyl-meso-2,6-diaminopimelate + D-Alanyl-D-alanine <=> ADP + Orthophosphate + UDP-N-acetylmuramoyl-L-alanyl-D-glutamyl-6-carboxy-L-lysyl-D-alanyl-D-alanine (R04617, EC 6.3.2.10). Catalysed by UDP-N-acetylmuramoyl-tripeptide--D-alanyl-D-alanine ligase: murF.
- UDP-N-acetylmuramoyl-L-alanyl-D-glutamyl-6-carboxy-L-lysyl-D-alanyl-D-alanine + di-trans,poly-cis-Undecaprenyl phosphate => Undecaprenyl-diphospho-N-acetylmuramoyl-L-alanyl-D-glutamyl-meso-2,6-diaminopimeloyl-D-alanyl-D-alanine. UDP-N-acetylmuramoyl-L-alanyl-D-glutamyl-6-carboxy-L-lysyl-D-alanyl-D-alanine + di-trans,poly-cis-Undecaprenyl phosphate <=> UMP + Undecaprenyl-diphospho-N-acetylmuramoyl-L-alanyl-D-glutamyl-meso-2,6-diaminopimeloyl-D-alanyl-D-alanine (R05630, EC 2.7.8.13). Catalysed by phospho-N-acetylmuramoyl-pentapeptide-transferase: mraY.
- Undecaprenyl-diphospho-N-acetylmuramoyl-L-alanyl-D-glutamyl-meso-2,6-diaminopimeloyl-D-alanyl-D-alanine => Undecaprenyl-diphospho-N-acetylmuramoyl-(N-acetylglucosamine)-L-alanyl-D-glutamyl-meso-2,6-diaminopimeloyl-D-alanyl-D-alanine. Undecaprenyl-diphospho-N-acetylmuramoyl-L-alanyl-D-glutamyl-meso-2,6-diaminopimeloyl-D-alanyl-D-alanine + UDP-N-acetyl-alpha-D-glucosamine <=> Undecaprenyl-diphospho-N-acetylmuramoyl-(N-acetylglucosamine)-L-alanyl-D-glutamyl-meso-2,6-diaminopimeloyl-D-alanyl-D-alanine + UDP (R05032, EC 2.4.1.227). Catalysed by UDP-N-acetylglucosamine--N-acetylmuramyl-(pentapeptide) pyrophosphoryl-undecaprenol N-acetylglucosamine transferase: murG.
- UDP-N-acetyl-3-(1-carboxyvinyl)-D-glucosamine => UDP-N-acetylmuramate. UDP-N-acetylmuramate + NADP+ <=> UDP-N-acetyl-3-(1-carboxyvinyl)-D-glucosamine + NADPH + H+ (R03192, EC 1.3.1.98). Catalysed by UDP-N-acetylmuramate dehydrogenase: murB.
- D-Alanine <=> D-Alanyl-D-alanine. ATP + 2 D-Alanine <=> ADP + Orthophosphate + D-Alanyl-D-alanine (R01150, EC 6.3.2.4). Catalysed by D-alanine-D-alanine ligase: PYG29_04045.
- trans,trans-Farnesyl diphosphate => di-trans,poly-cis-Undecaprenyl diphosphate. trans,trans-Farnesyl diphosphate + 8 Isopentenyl diphosphate <=> di-trans,poly-cis-Undecaprenyl diphosphate + 8 Diphosphate (R06447, EC 2.5.1.31). Catalysed by undecaprenyl diphosphate synthase: PYG29_00975.
- di-trans,poly-cis-Undecaprenyl diphosphate => di-trans,poly-cis-Undecaprenyl phosphate. di-trans,poly-cis-Undecaprenyl diphosphate + H2O <=> di-trans,poly-cis-Undecaprenyl phosphate + Orthophosphate (R05627, EC 3.6.1.27). Catalysed by undecaprenyl-diphosphatase: PYG29_05205.

Other genes on the map
- PYG29_04005: penicillin-binding protein 2 [K03587; EC 3.4.16.4]
- ftsW (PYG29_04030): putative lipid II flippase FtsW [K03588; EC 2.4.99.28]
- mtgA (PYG29_04945): monofunctional biosynthetic peptidoglycan transglycosylase [K03814; EC 2.4.99.28]
- PYG29_04895: penicillin-binding protein 1A [K05366; EC 2.4.99.28, 3.4.16.4]
- mrdA (PYG29_06360): penicillin-binding protein 2 [K05515; EC 3.4.16.4]
- rodA (PYG29_06355): rod shape-determining protein RodA [K05837; EC 2.4.99.28]
- PYG29_05190: D-alanyl-D-alanine carboxypeptidase [K07258; EC 3.4.16.4]

Name of this pathway: Peptidoglycan biosynthesis - Snodgrassella communis
KEGG pathway scom00550
Class: Metabolism > Glycan biosynthesis and metabolism
